Organism: Oceanobacillus bengalensis. Proteins placed by automatic annotation (unreviewed entries).

Sub-pathway: CTP from cytidine
Step 1 of 3: uridine/cytidine kinase (EC 2.7.1.48). Genes: udk (D8M05_03120, A0A494Z5R2)
  cytidine + ATP = CMP + ADP + H(+) [RHEA:24674]
  uridine + ATP = UMP + ADP + H(+) [RHEA:16825]

Pathway: CTP biosynthesis via salvage pathway (pyrimidine metabolism) in Oceanobacillus bengalensis.
